N(7)-methylguanine-tRNA biosynthesis in Limimonas halophila

Class: tRNA modification. Proteins placed by automatic annotation (unreviewed entries).

Member: tRNA (guanine(46)-N(7))-methyltransferase (EC 2.1.1.33). Genes: trmB (SAMN05216241_10737, A0A1G7SJZ4)
  guanosine(46) in tRNA + S-adenosyl-L-methionine = N(7)-methylguanosine(46) in tRNA + S-adenosyl-L-homocysteine [RHEA:42708]
